EMBL GEMs Acidithiobacillus caldus ATCC 51756: Exchange and demand reactions
Organism: Acidithiobacillus caldus ATCC 51756
105 reactions.

Boundary reactions, extracellular space, both ways: (S)-Propane-1,2-diol; D-Glucose; H2O; H+; L-Leucine; L-alanine-D-glutamate-meso-2,6-diaminoheptanedioate; 4-Hydroxybenzoate; Chloride; L-Arabinose; Acetaldehyde; Acetate; Phosphate; Ammonium; Acetamide; L-Asparagine; D-Alanine; L-Arginine; Cys-Gly; Fe3+; L-Lysine; Ornithine; L-Aspartate; Arsenite; Arsenate; Potassium; L-Proline; Methanol; Butyrate (n-C4:0); Benzoate; Calcium; Citrate; Magnesium; Mn2+; Co2+; Zinc; CO2; Cytosine; Cu2+; Cu+; O2; L-Cystathionine; Decanoate (n-C10:0); Dimethyl sulfide; Dimethyl sulfoxide; Phosphoethanolamine KDO(2)-lipid (A); Tetradecanoate (n-C14:0); Ethanolamine; Ethanol; H2; Fe2+; Enterochelin; Fe-enterobactin; D-Fructose; Sn-Glycero-3-phosphoethanolamine; D-Galactose; Beta D-Galactose; D-Glucuronate; Glycerol 3-phosphate; Glycerol; 4-Amino-4-deoxy-L-arabinose modified core oligosaccharide lipid A (G. metallireducens, variant 1); Guanine; Hydrogen sulfide; 4-Hydroxyphenylacetate; Hypoxanthine; Hexanoate (n-C6:0); L-Isoleucine; Myo-Inositol; KDO(2)-lipid IV(A); KDO(2)-lipid (A); D-Mannose 1-phosphate; D-Mannose; Two linked disacharide pentapeptide murein units (uncrosslinked, middle of chain); Two disacharide linked murein units, pentapeptide crosslinked tetrapeptide (A2pm->D-ala) (middle of chain); Three disacharide linked murein units (pentapeptide crosslinked tetrapeptide (A2pm->D-ala) tetrapeptide corsslinked tetrapeptide (A2pm->D-ala)) (middle of chain); Two disacharide linked murein units, tetrapeptide corsslinked tetrapeptide (A2pm->D-ala) (middle of chain); Three disacharide linked murein units (tetrapeptide crosslinked tetrapeptide (A2pm->D-ala) & tetrapeptide corsslinked tetrapeptide (A2pm->D-ala)) (middle of chain); Two linked disacharide pentapeptide and tetrapeptide murein units (uncrosslinked, middle of chain); Two linked disacharide tetrapeptide murein units (uncrosslinked, middle of chain); Two linked disacharide tetrapeptide and tripeptide murein units (uncrosslinked, middle of chain); Two linked disacharide pentapeptide and tripeptide murein units (uncrosslinked, middle of chain); Molybdate; Undecaprenyl diphosphate; Nitrite; Nitrate; Nitric oxide; Propionate (n-C3:0); Phenol phthiocerol dimycocerosate (Mtb); L-Prolinylglycine; Putrescine; Pyruvate; Quinate; Sulfate; L-Valine; Spermidine; Sulfur; Toluene; Thiosulfate; Undecaprenyl phosphate; Xanthosine.

Boundary reactions, cytosol, leaves the system: 2-Octaprenyl-6-hydroxyphenol; 4-Hydroxy-benzyl alcohol; 5'-deoxyribose; Bis-molybdopterin guanine dinucleotide; Heme O; Lipoate (protein bound).